EMBL GEMs Streptococcus criceti HS 6: Transport
Organism: Streptococcus criceti HS 6
80 reactions and 70 genes.
The model file names no subsystems; reactions are grouped by the subsystem or pathway that their identifiers have in BiGG, VMH, KEGG or MetaCyc, so a group may be only a fragment of its pathway.

reaction | equation | compartment | EC | gene rule | PMID
2HXMPt6: 2  hydroxymethyl phenol transport inout via proton symport | H+ [extracellular space] + 2 Hydroxymethyl phenol [extracellular space] <-> H+ [cytosol] + 2 Hydroxymethyl phenol [cytosol] | several | - | - | -
3AMPt6: 3  AMP transport inout via proton symport | 3'-AMP [extracellular space] + H+ [extracellular space] <-> H+ [cytosol] + 3'-AMP [cytosol] | several | - | - | -
3CMPt6: 3  CMP transport in via proton symport | 3'-cmp [extracellular space] + H+ [extracellular space] <-> H+ [cytosol] + 3'-cmp [cytosol] | several | - | - | -
3GMPt6: Guanosine 3  phsophate transport inout via proton symport | 3'-GMP [extracellular space] + H+ [extracellular space] <-> H+ [cytosol] + 3'-GMP [cytosol] | several | - | - | -
3UMPt6: 3  UMP transport in via proton symport | 3'-UMP [extracellular space] + H+ [extracellular space] <-> H+ [cytosol] + 3'-UMP [cytosol] | several | - | - | -
6PGCt6: 6 Phospho D gluconate transport inout via proton symport | H+ [extracellular space] + 6-Phospho-D-gluconate [extracellular space] <-> 6-Phospho-D-gluconate [cytosol] + H+ [cytosol] | several | - | - | -
ABTt_1: L arabinitol transport via passive diffusion | L Arabinitol [extracellular space] <-> L Arabinitol [cytosol] | several | - | - | -
ABZtex: 4 aminobenzoate extracellular to cytosol | 4-Aminobenzoate [extracellular space] <-> 4-Aminobenzoate [cytosol] | several | - | - | -
ACMANAt2: N acetyl D mannosamine proton symport | N-Acetyl-D-mannosamine [extracellular space] + H+ [extracellular space] -> N-Acetyl-D-mannosamine [cytosol] + H+ [cytosol] | several | - | - | -
ALAabc: L-alanine transport via ABC system | ATP [cytosol] + H2O [cytosol] + L-Alanine [extracellular space] -> ADP [cytosol] + L-Alanine [cytosol] + H+ [cytosol] + Phosphate [cytosol] | several | - | WP_004226397.1 and WP_004227455.1 and WP_004227852.1 and WP_004228857.1 and WP_004229643.1 | -
ARBTpts: Arbutin transport via PEPPyr PTS | Phosphoenolpyruvate [cytosol] + Arbutin [extracellular space] -> Arbutin 6-phosphate [cytosol] + Pyruvate [cytosol] | several | - | WP_004225852.1 and WP_004225884.1 and WP_004227146.1 | -
CD2abc1: Cadmium transport out via ABC system | ATP [cytosol] + Cadmium [cytosol] + H2O [cytosol] -> ADP [cytosol] + H+ [cytosol] + Phosphate [cytosol] + Cadmium [extracellular space] | several | 3.6.3.46 | WP_004229377.1 | -
CEL6abc: Oligo-cellulose (6) transport via ABC system | ATP [cytosol] + H2O [cytosol] + Cellulose (n=6 repeating units) [extracellular space] -> ADP [cytosol] + H+ [cytosol] + Phosphate [cytosol] + Cellulose (n=6 repeating units) [cytosol] | several | - | - | -
CHLabc: Choline transport via ABC system | ATP [cytosol] + H2O [cytosol] + Choline [extracellular space] -> ADP [cytosol] + Choline [cytosol] + H+ [cytosol] + Phosphate [cytosol] | several | - | WP_004225736.1 and WP_004226751.1 | -
CITt10: Citrate transport in via Mg complex | Citrate [extracellular space] + H+ [extracellular space] + Magnesium [extracellular space] -> Citrate [cytosol] + H+ [cytosol] + Magnesium [cytosol] | several | - | WP_004229867.1 | -
CITt11: Citrate transport in via Mn complex | Citrate [extracellular space] + H+ [extracellular space] + Mn2+ [extracellular space] -> Citrate [cytosol] + H+ [cytosol] + Mn2+ [cytosol] | several | - | WP_004229867.1 | -
CITt12: Citrate transport in via Ni complex | Citrate [extracellular space] + H+ [extracellular space] + Nickel [extracellular space] -> Citrate [cytosol] + H+ [cytosol] + Nickel [cytosol] | several | - | WP_004229867.1 | -
COAt | CoA [extracellular space] <-> CoA [cytosol] | several | - | - | -
CRNabc: L-carnitine transport via ABC system | ATP [cytosol] + H2O [cytosol] + L-Carnitine [extracellular space] -> ADP [cytosol] + L-Carnitine [cytosol] + H+ [cytosol] + Phosphate [cytosol] | several | - | WP_004225736.1 and WP_004226751.1 | -
Cut1: Copper export via ATPase | ATP [cytosol] + Cu2+ [cytosol] + H2O [cytosol] -> ADP [cytosol] + H+ [cytosol] + Phosphate [cytosol] + Cu2+ [extracellular space] | several | 3.6.3.4 | WP_004228128.1 or WP_004229987.1 | -
DACTt3: Diacetyl transport out via proton antiport | H+ [extracellular space] + Diacetyl [cytosol] -> H+ [cytosol] + Diacetyl [extracellular space] | several | - | - | -
DALAt2r: D-alanine transport via proton symport | D-Alanine [extracellular space] + H+ [extracellular space] <-> D-Alanine [cytosol] + H+ [cytosol] | several | - | WP_004225579.1 | -
DDCAt2pp: Dodecanoate transport via proton symport | Dodecanoate (n-C12:0) [periplasm] + H+ [periplasm] -> Dodecanoate (n-C12:0) [cytosol] + H+ [cytosol] | several | - | - | -
DEXTRINt2: Dextrin transport in via proton symport | H+ [extracellular space] + Dextrin [extracellular space] -> H+ [cytosol] + Dextrin [cytosol] | several | - | - | -
DIPEPabc15: Dipeptide transport via ABC system  cgly | ATP [cytosol] + H2O [cytosol] + Cys-Gly [extracellular space] -> ADP [cytosol] + Cys-Gly [cytosol] + H+ [cytosol] + Phosphate [cytosol] | several | - | WP_004225936.1 and WP_004226281.1 and WP_004228615.1 and WP_040804788.1 | -
DSERt2: D-serine transport via proton symport | H+ [extracellular space] + D-Serine [extracellular space] <-> H+ [cytosol] + D-Serine [cytosol] | several | - | WP_004225579.1 | -
FE2abc: Iron (II) transport via ABC system | ATP [cytosol] + H2O [cytosol] + Fe2+ [extracellular space] -> ADP [cytosol] + Fe2+ [cytosol] + H+ [cytosol] + Phosphate [cytosol] | several | - | WP_004226178.1 or WP_004229973.1 or (WP_004226178.1 and WP_004227596.1) or (WP_004226332.1 and WP_004227596.1) | -
FEDCabc: Iron  III  dicitrate transport via ABC system | ATP [cytosol] + H2O [cytosol] + 2 Citrate [extracellular space] + Fe3+ [extracellular space] -> ADP [cytosol] + 2 Citrate [cytosol] + Fe3+ [cytosol] + H+ [cytosol] + Phosphate [cytosol] | several | - | - | -
FRUpts: D-fructose transport via PEP:Pyr PTS | Phosphoenolpyruvate [cytosol] + D-Fructose [extracellular space] -> D-Fructose 1-phosphate [cytosol] + Pyruvate [cytosol] | several | - | WP_004228368.1 or (WP_004229375.1 and WP_004229762.1) or (WP_004225852.1 and WP_004227146.1 and WP_004228368.1) | -
GAMpts: D-glucosamine transport via PEP:Pyr PTS | Phosphoenolpyruvate [cytosol] + D-Glucosamine [extracellular space] -> D-Glucosamine 6-phosphate [cytosol] + Pyruvate [cytosol] | several | - | WP_004225852.1 and WP_004227146.1 and WP_004229271.1 | -
GLCpts: D-glucose transport via PEP:Pyr PTS | Phosphoenolpyruvate [cytosol] + D-Glucose [extracellular space] -> D-Glucose 6-phosphate [cytosol] + Pyruvate [cytosol] | several | - | WP_004225852.1 and WP_004227146.1 and WP_004229271.1 | -
GLNabc: L-glutamine transport via ABC system | ATP [cytosol] + H2O [cytosol] + L-Glutamine [extracellular space] -> ADP [cytosol] + L-Glutamine [cytosol] + H+ [cytosol] + Phosphate [cytosol] | several | 3.6.3.21 | WP_004225348.1 and WP_004226909.1 and WP_004228678.1 and WP_004229998.1 | -
GLUabc: L-glutamate transport via ABC system | ATP [cytosol] + H2O [cytosol] + L-Glutamate [extracellular space] -> ADP [cytosol] + L-Glutamate [cytosol] + H+ [cytosol] + Phosphate [cytosol] | several | 3.6.3.21 | WP_004226865.1 and WP_004227257.1 | -
GLY3Pt2: Glycerol 3 phosphate transport in via proton symport | Glycerol 3-phosphate [extracellular space] + H+ [extracellular space] -> Glycerol 3-phosphate [cytosol] + H+ [cytosol] | several | - | WP_004227131.1 | -
GLYBabc: Glycine betaine transport via ABC system | ATP [cytosol] + H2O [cytosol] + Glycine betaine [extracellular space] -> ADP [cytosol] + Glycine betaine [cytosol] + H+ [cytosol] + Phosphate [cytosol] | several | - | (WP_004225736.1 and WP_004226751.1) or (WP_004228652.1 and WP_004228880.1) | -
GLYBt2r: Glycine betaine transport via proton symport, reversible | Glycine betaine [extracellular space] + H+ [extracellular space] <-> Glycine betaine [cytosol] + H+ [cytosol] | several | - | - | -
GLYC3Pt6: Glycerol-3-phosphate : phosphate antiporter | Phosphate [cytosol] + Glycerol 3-phosphate [extracellular space] -> Glycerol 3-phosphate [cytosol] + Phosphate [extracellular space] | several | - | WP_004227131.1 | -
HDCAt2pp: Hexadecanoate transport via proton symport | H+ [periplasm] + Hexadecanoate (n-C16:0) [periplasm] -> H+ [cytosol] + Hexadecanoate (n-C16:0) [cytosol] | several | - | WP_004226622.1 | -
HISt2r: L histidine reversible transport via proton symport | H+ [extracellular space] + L-Histidine [extracellular space] <-> H+ [cytosol] + L-Histidine [cytosol] | several | - | WP_004227644.1 | -
HQNt6: Hydroquinone transport inout via proton symport | H+ [extracellular space] + Hydroquinone [extracellular space] <-> H+ [cytosol] + Hydroquinone [cytosol] | several | - | - | -
ICITt10: Isocitrate transport in via Mg complex | H+ [extracellular space] + Magnesium [extracellular space] + Isocitrate [extracellular space] -> H+ [cytosol] + Isocitrate [cytosol] + Magnesium [cytosol] | several | - | WP_004229867.1 | -
ILEabc: L-isoleucine transport via ABC system | ATP [cytosol] + H2O [cytosol] + L-Isoleucine [extracellular space] -> ADP [cytosol] + H+ [cytosol] + L-Isoleucine [cytosol] + Phosphate [cytosol] | several | - | WP_004226397.1 and WP_004227455.1 and WP_004227852.1 and WP_004228857.1 and WP_004229643.1 | -
ILEt2r: L isoleucine reversible transport via proton symport | H+ [extracellular space] + L-Isoleucine [extracellular space] <-> H+ [cytosol] + L-Isoleucine [cytosol] | several | - | WP_004228312.1 | -
LACpts: Lactose transport via PEP:Pyr PTS | Phosphoenolpyruvate [cytosol] + Lactose [extracellular space] -> Pyruvate [cytosol] + Lactose-6-phosphate [cytosol] | several | - | WP_004227077.1 and WP_004229637.1 | -
LEUabc: L-leucine transport via ABC system | ATP [cytosol] + H2O [cytosol] + L-Leucine [extracellular space] -> ADP [cytosol] + H+ [cytosol] + L-Leucine [cytosol] + Phosphate [cytosol] | several | - | WP_004226397.1 and WP_004227455.1 and WP_004227852.1 and WP_004228857.1 and WP_004229643.1 | -
LEUt2r: L leucine reversible transport via proton symport | H+ [extracellular space] + L-Leucine [extracellular space] <-> H+ [cytosol] + L-Leucine [cytosol] | several | - | WP_004228312.1 | -
MALt2r: L malate reversible transport via proton symport | H+ [extracellular space] + L-Malate [extracellular space] <-> H+ [cytosol] + L-Malate [cytosol] | several | - | WP_004226974.1 | -
MALt4: Namalate symporter | L-Malate [extracellular space] + Sodium [extracellular space] -> L-Malate [cytosol] + Sodium [cytosol] | several | - | WP_004226974.1 | -
MANpts: D-mannose transport via PEP:Pyr PTS | Phosphoenolpyruvate [cytosol] + D-Mannose [extracellular space] -> D-Mannose 6-phosphate [cytosol] + Pyruvate [cytosol] | several | - | WP_004225901.1 or (WP_004225791.1 and WP_004225852.1 and WP_004227146.1) | -
MG2abc: Magnesium transport via ABC system | ATP [cytosol] + H2O [cytosol] + Magnesium [extracellular space] -> ADP [cytosol] + H+ [cytosol] + Magnesium [cytosol] + Phosphate [cytosol] | several | 3.6.3.2 | WP_004227899.1 | -
MNabc: Manganese transport via ABC system | ATP [cytosol] + H2O [cytosol] + Mn2+ [extracellular space] -> ADP [cytosol] + H+ [cytosol] + Mn2+ [cytosol] + Phosphate [cytosol] | several | 3.6.3.35 | WP_004225401.1 | -
MNLpts: Mannitol transport via PEP:Pyr PTS | Phosphoenolpyruvate [cytosol] + D-Mannitol [extracellular space] -> D-Mannitol 1-phosphate [cytosol] + Pyruvate [cytosol] | several | - | WP_004225852.1 and WP_004226380.1 and WP_004227146.1 | -
MNt2: Manganese transport in via proton symport | H+ [extracellular space] + Mn2+ [extracellular space] -> H+ [cytosol] + Mn2+ [cytosol] | several | - | WP_004229041.1 | -
OAO5t3pp: O-antigen unit (O5) translocase | H+ [periplasm] + Undecaprenyl diphosphate galactose-rhamnose-mannose-abequose-acetyl [cytosol] -> H+ [cytosol] + Undecaprenyl diphosphate galactose-rhamnose-mannose-abequose-acetyl [periplasm] | several | - | - | -
OAO5t3ex: O-antigen unit (O5) translocase | Undecaprenyl diphosphate galactose-rhamnose-mannose-abequose-acetyl [periplasm] -> Undecaprenyl diphosphate galactose-rhamnose-mannose-abequose-acetyl [extracellular space] | several | - | - | -
OCDCAt2pp: Octadecanoate transport via proton symport | H+ [periplasm] + Octadecanoate (n-C18:0) [periplasm] -> H+ [cytosol] + Octadecanoate (n-C18:0) [cytosol] | several | - | - | -
OCDCEAt2pp: Octadecenoate transport via proton symport | H+ [periplasm] + Octadecenoate (n-C18:1) [periplasm] -> H+ [cytosol] + Octadecenoate (n-C18:1) [cytosol] | several | - | - | -
PDIMAT: Pdima translocase | Phthiocerol dimycocerosate A (Mtb) [cytosol] -> Phthiocerol dimycocerosate A (Mtb) [extracellular space] | several | - | - | -
PIabc: Phosphate transport via ABC system | ATP [cytosol] + H2O [cytosol] + Phosphate [extracellular space] -> ADP [cytosol] + H+ [cytosol] + 2 Phosphate [cytosol] | several | 3.6.3.27 | WP_004229259.1 or (WP_004228077.1 and WP_004228158.1 and WP_004229259.1 and WP_004229353.1) or (WP_004225175.1 and WP_004225910.1 and WP_004225991.1 and WP_004229259.1 and WP_004229865.1) | -
PROabc: L-proline transport via ABC system | ATP [cytosol] + H2O [cytosol] + L-Proline [extracellular space] -> ADP [cytosol] + H+ [cytosol] + Phosphate [cytosol] + L-Proline [cytosol] | several | - | (WP_004225736.1 and WP_004226751.1) or (WP_004228652.1 and WP_004228880.1) or (WP_004229894.1 and WP_004230094.1) | -
RIBabc1: D ribose transport out via ABC system | ATP [cytosol] + H2O [cytosol] + D-Ribose [cytosol] -> ADP [cytosol] + H+ [cytosol] + Phosphate [cytosol] + D-Ribose [extracellular space] | several | - | - | -
RIBFLVt2: Riboflavin transport in via proton symport | H+ [extracellular space] + Riboflavin [extracellular space] -> H+ [cytosol] + Riboflavin [cytosol] | several | - | - | -
SALCpts: Salicin transport via PEP:Pyr PTS | Phosphoenolpyruvate [cytosol] + Salicin [extracellular space] -> Pyruvate [cytosol] + Salicin 6-phosphate [cytosol] | several | - | WP_004225852.1 and WP_004225884.1 and WP_004227146.1 | -
SERt2r: L serine reversible transport via proton symport | H+ [extracellular space] + L-Serine [extracellular space] <-> H+ [cytosol] + L-Serine [cytosol] | several | - | WP_004225579.1 | -
SPMDabc: Spermidine transport via ABC system | ATP [cytosol] + H2O [cytosol] + Spermidine [extracellular space] -> ADP [cytosol] + H+ [cytosol] + Phosphate [cytosol] + Spermidine [cytosol] | several | 3.6.3.31 | WP_004225824.1 and WP_004227125.1 and WP_004228148.1 and WP_004228260.1 | -
St: Sulfur diffusion | Sulfur [extracellular space] <-> Sulfur [cytosol] | several | - | none (spontaneous) | -
SUCCt2b: Succinate efflux via proton symport | H+ [cytosol] + Succinate [cytosol] -> H+ [extracellular space] + Succinate [extracellular space] | several | - | - | -
SUCpts: Sucrose transport via PEP:Pyr PTS | Phosphoenolpyruvate [cytosol] + Sucrose [extracellular space] -> Pyruvate [cytosol] + Sucrose 6-phosphate [cytosol] | several | - | WP_004226896.1 | -
TTDCAt2pp: Tetradecanoate transport via proton symport | H+ [periplasm] + Tetradecanoate (n-C14:0) [periplasm] -> H+ [cytosol] + Tetradecanoate (n-C14:0) [cytosol] | several | - | - | -
URAt2: Uracil transport in via proton symport | H+ [extracellular space] + Uracil [extracellular space] -> H+ [cytosol] + Uracil [cytosol] | several | - | WP_004229806.1 | -
VALabc: L-valine transport via ABC system | ATP [cytosol] + H2O [cytosol] + L-Valine [extracellular space] -> ADP [cytosol] + H+ [cytosol] + Phosphate [cytosol] + L-Valine [cytosol] | several | - | WP_004226397.1 and WP_004227455.1 and WP_004227852.1 and WP_004228857.1 and WP_004229643.1 | -
VALt2r: L valine reversible transport via proton symport | H+ [extracellular space] + L-Valine [extracellular space] <-> H+ [cytosol] + L-Valine [cytosol] | several | - | WP_004228312.1 | -
CA2abc1: Calcium efflux  via ABC system | ATP [cytosol] + Calcium [cytosol] + H2O [cytosol] -> ADP [cytosol] + H+ [cytosol] + Phosphate [cytosol] + Calcium [extracellular space] | several | 3.6.3, 3.6.3.8 | WP_004227127.1 | -
CITt14: Citrate transport in via Ca complex | Calcium [extracellular space] + Citrate [extracellular space] + H+ [extracellular space] -> Calcium [cytosol] + Citrate [cytosol] + H+ [cytosol] | several | - | WP_004229867.1 | -
CITt13: Citrate transport in via Co complex | Citrate [extracellular space] + Co2+ [extracellular space] + H+ [extracellular space] -> Citrate [cytosol] + Co2+ [cytosol] + H+ [cytosol] | several | - | WP_004229867.1 | -
COBALTt5: Cobalt (Co+2) transport via diffusion (extracellular to cytoplasm) | Co2+ [cytosol] <-> Co2+ [extracellular space] | several | - | - | -
COabc: Cobalt transport via ABC system | ATP [cytosol] + H2O [cytosol] + Co2+ [extracellular space] -> ADP [cytosol] + Co2+ [cytosol] + H+ [cytosol] + Phosphate [cytosol] | several | - | (WP_004228924.1 and WP_040804447.1) or (WP_004225344.1 and WP_004225987.1 and WP_004229672.1) | -
CITt15: Citrate transport in via Zn complex | Citrate [extracellular space] + H+ [extracellular space] + Zinc [extracellular space] -> Citrate [cytosol] + H+ [cytosol] + Zinc [cytosol] | several | - | WP_004229867.1 | -
ZN2t4: Zinc transport out via antiport | Zinc [cytosol] + H+ [extracellular space] + Potassium [extracellular space] -> H+ [cytosol] + Potassium [cytosol] + Zinc [extracellular space] | several | - | - | -
ZNabc: Zinc transport via ABC system | ATP [cytosol] + H2O [cytosol] + Zinc [extracellular space] -> ADP [cytosol] + H+ [cytosol] + Phosphate [cytosol] + Zinc [cytosol] | several | 3.6.3.5 | WP_004225401.1 | -

Genes: WP_004226397.1, WP_004227455.1, WP_004227852.1, WP_004228857.1, WP_004229643.1, WP_004225852.1, WP_004225884.1, WP_004227146.1, WP_004227127.1, WP_004229377.1, WP_004225736.1, WP_004226751.1, WP_004229867.1, WP_004228924.1, WP_040804447.1, WP_004225344.1, WP_004225987.1, WP_004229672.1, WP_004228128.1, WP_004229987.1, WP_004225579.1, WP_004225936.1, WP_004226281.1, WP_004228615.1, WP_040804788.1, WP_004226178.1, WP_004229973.1, WP_004227596.1, WP_004226332.1, WP_004228368.1, WP_004229375.1, WP_004229762.1, WP_004229271.1, WP_004225348.1, WP_004226909.1, WP_004228678.1, WP_004229998.1, WP_004226865.1, WP_004227257.1, WP_004227131.1, WP_004228652.1, WP_004228880.1, WP_004226622.1, WP_004227644.1, WP_004228312.1, WP_004227077.1, WP_004229637.1, WP_004226974.1, WP_004225901.1, WP_004225791.1, WP_004227899.1, WP_004225401.1, WP_004226380.1, WP_004229041.1, WP_004229259.1, WP_004228077.1, WP_004228158.1, WP_004229353.1, WP_004225175.1, WP_004225910.1, WP_004225991.1, WP_004229865.1, WP_004229894.1, WP_004230094.1, WP_004225824.1, WP_004227125.1, WP_004228148.1, WP_004228260.1, WP_004226896.1, WP_004229806.1